# Lipoic acid metabolism - Streptomyces solicamelliae
KEGG pathway ssoc00785
Organism: Streptomyces solicamelliae (Prokaryotes > Bacteria > Actinomycetota > Streptomyces)
The steps and any description are KEGG's general ones. This genome's genes are matched to them by orthology.
Class: Metabolism > Metabolism of cofactors and vitamins

## Pyruvate oxidation, pyruvate => acetyl-CoA (module M00307, complete in this genome)
1. Pyruvate + Thiamin diphosphate => 2-(alpha-Hydroxyethyl)thiamine diphosphate. Pyruvate + Thiamin diphosphate <=> 2-(alpha-Hydroxyethyl)thiamine diphosphate + CO2 (R00014, EC 1.2.4.1). Catalysed by pyruvate dehydrogenase E1 component: aceE (ABZO31_08680), aceE (ABZO31_09700).
2. 2-(alpha-Hydroxyethyl)thiamine diphosphate + Enzyme N6-(lipoyl)lysine <=> [Dihydrolipoyllysine-residue acetyltransferase] S-acetyldihydrolipoyllysine + Thiamin diphosphate (R03270, EC 1.2.4.1). Catalysed by pyruvate dehydrogenase E1 component: aceE.
3. [Dihydrolipoyllysine-residue acetyltransferase] S-acetyldihydrolipoyllysine => Acetyl-CoA + Enzyme N6-(dihydrolipoyl)lysine. Acetyl-CoA + Enzyme N6-(dihydrolipoyl)lysine <=> CoA + [Dihydrolipoyllysine-residue acetyltransferase] S-acetyldihydrolipoyllysine (R02569, EC 2.3.1.12). Catalysed by pyruvate dehydrogenase E2 component (dihydrolipoyllysine-residue acetyltransferase): sucB (ABZO31_08670).
Alternative to steps 1-3: Pyruvate => Acetyl-CoA. Pyruvate + CoA + NAD+ <=> Acetyl-CoA + CO2 + NADH + H+ (R00209, EC 1.2.1.104). Catalysed by pyruvate dehydrogenase E1 component: aceE; dihydrolipoyl dehydrogenase: lpdA (ABZO31_08665), lpdA (ABZO31_16330); pyruvate dehydrogenase E2 component (dihydrolipoyllysine-residue acetyltransferase): sucB.
4. Enzyme N6-(dihydrolipoyl)lysine <=> Enzyme N6-(lipoyl)lysine. Enzyme N6-(dihydrolipoyl)lysine + NAD+ <=> Enzyme N6-(lipoyl)lysine + NADH + H+ (R07618, EC 1.8.1.4). Catalysed by dihydrolipoyl dehydrogenase: lpdA.

## Lipoic acid biosynthesis, plants and bacteria, octanoyl-ACP => dihydrolipoyl-E2/H (module M00881, complete in this genome)
1. Octanoyl-[acp] => [Lipoyl-carrier protein E2]-N6-octanoyl-L-lysine. Octanoyl-[acp] + Lipoyl-carrier protein E2 <=> [Lipoyl-carrier protein E2]-N6-octanoyl-L-lysine + Acyl-carrier protein (R12427, EC 2.3.1.181). Catalysed by lipoyl(octanoyl) transferase: lipB (ABZO31_08730).
2. [Lipoyl-carrier protein E2]-N6-octanoyl-L-lysine => Enzyme N6-(dihydrolipoyl)lysine. [Lipoyl-carrier protein E2]-N6-octanoyl-L-lysine + [Fe-S] cluster scaffold protein carrying a [4Fe-4S]2+ cluster + 2 S-Adenosyl-L-methionine + 2 Reduced [2Fe-2S] ferredoxin + 8 H+ <=> Enzyme N6-(dihydrolipoyl)lysine + [Fe-S] cluster scaffold protein + 2 Hydrogen sulfide + 4 Fe2+ + 2 L-Methionine + 2 5'-Deoxyadenosine + 2 Oxidized [2Fe-2S] ferredoxin (R12423, EC 2.8.1.8). Catalysed by lipoyl synthase: lipA (ABZO31_08735).
3. From the substrate of step 1: Octanoyl-[acp] => [Glycine cleavage system H]-N6-octanoyl-L-lysine. Octanoyl-[acp] + Glycine cleavage system H <=> [Glycine cleavage system H]-N6-octanoyl-L-lysine + Acyl-carrier protein (R12428, EC 2.3.1.181). Catalysed by lipoyl(octanoyl) transferase: lipB.
4. [Glycine cleavage system H]-N6-octanoyl-L-lysine => Dihydrolipoylprotein. [Glycine cleavage system H]-N6-octanoyl-L-lysine + [Fe-S] cluster scaffold protein carrying a [4Fe-4S]2+ cluster + 2 S-Adenosyl-L-methionine + 2 Reduced [2Fe-2S] ferredoxin + 8 H+ <=> Dihydrolipoylprotein + [Fe-S] cluster scaffold protein + 2 Hydrogen sulfide + 4 Fe2+ + 2 L-Methionine + 2 5'-Deoxyadenosine + 2 Oxidized [2Fe-2S] ferredoxin (R12424, EC 2.8.1.8). Catalysed by lipoyl synthase: lipA.

## Glycine cleavage system (module M00621, complete in this genome)
1. Glycine + Lipoylprotein <=> [Protein]-S8-aminomethyldihydrolipoyllysine + CO2 (R03425, EC 1.4.4.2). Catalysed by glycine cleavage system P protein (glycine dehydrogenase): gcvP (ABZO31_04305).
2. [Protein]-S8-aminomethyldihydrolipoyllysine + Tetrahydrofolate <=> Dihydrolipoylprotein + 5,10-Methylenetetrahydrofolate + Ammonia (R04125, EC 2.1.2.10). Catalysed by glycine cleavage system T protein (aminomethyltransferase): gcvT (ABZO31_23625).
3. Dihydrolipoylprotein <=> Lipoylprotein. Dihydrolipoylprotein + NAD+ <=> Lipoylprotein + NADH + H+ (R03815, EC 1.8.1.4). Catalysed by dihydrolipoyl dehydrogenase: lpdA.
4. From the substrate of step 2: Glycine + Tetrahydrofolate => Ammonia + 5,10-Methylenetetrahydrofolate. Glycine + Tetrahydrofolate + NAD+ <=> 5,10-Methylenetetrahydrofolate + Ammonia + CO2 + NADH + H+ (R01221, EC 1.4.1.27). Catalysed by glycine cleavage system P protein (glycine dehydrogenase): gcvP; dihydrolipoyl dehydrogenase: lpdA; glycine cleavage system T protein (aminomethyltransferase): gcvT; glycine cleavage system H protein: gcvH (ABZO31_23620).

## Further reactions
Links Enzyme N6-(dihydrolipoyl)lysine + 2-Methylpropanoyl-CoA and [Dihydrolipoyllysine-residue (2-methylpropanoyl)transferase] S-(2-methylpropanoyl)dihydrolipoyllysine. 2-Methylpropanoyl-CoA + Enzyme N6-(dihydrolipoyl)lysine <=> CoA + [Dihydrolipoyllysine-residue (2-methylpropanoyl)transferase] S-(2-methylpropanoyl)dihydrolipoyllysine (R02662, EC 2.3.1.168). Catalysed by 2-oxoisovalerate dehydrogenase E2 component (dihydrolipoyl transacylase): ABZO31_16970, ABZO31_17055.
Links Enzyme N6-(dihydrolipoyl)lysine + (S)-2-Methylbutanoyl-CoA and [Dihydrolipoyllysine-residue (2-methylpropanoyl)transferase] S-(2-methylbutanoyl)dihydrolipoyllysine. (S)-2-Methylbutanoyl-CoA + Enzyme N6-(dihydrolipoyl)lysine <=> CoA + [Dihydrolipoyllysine-residue (2-methylpropanoyl)transferase] S-(2-methylbutanoyl)dihydrolipoyllysine (R03174, EC 2.3.1.168). Catalysed by 2-oxoisovalerate dehydrogenase E2 component (dihydrolipoyl transacylase): ABZO31_16970, ABZO31_17055.
Links Enzyme N6-(dihydrolipoyl)lysine + 3-Methylbutanoyl-CoA and [Dihydrolipoyllysine-residue (2-methylpropanoyl)transferase] S-(3-methylbutanoyl)dihydrolipoyllysine. 3-Methylbutanoyl-CoA + Enzyme N6-(dihydrolipoyl)lysine <=> CoA + [Dihydrolipoyllysine-residue (2-methylpropanoyl)transferase] S-(3-methylbutanoyl)dihydrolipoyllysine (R04097, EC 2.3.1.168). Catalysed by 2-oxoisovalerate dehydrogenase E2 component (dihydrolipoyl transacylase): ABZO31_16970, ABZO31_17055.
2-Oxoglutarate + Thiamin diphosphate => 3-Carboxy-1-hydroxypropyl-ThPP. 2-Oxoglutarate + Thiamin diphosphate <=> 3-Carboxy-1-hydroxypropyl-ThPP + CO2 (R00621, EC 1.2.4.2). Catalysed by multifunctional 2-oxoglutarate metabolism enzyme: ABZO31_22675.
3-Carboxy-1-hydroxypropyl-ThPP + Enzyme N6-(lipoyl)lysine <=> [Dihydrolipoyllysine-residue succinyltransferase] S-succinyldihydrolipoyllysine + Thiamin diphosphate (R03316, EC 1.2.4.2). Catalysed by multifunctional 2-oxoglutarate metabolism enzyme: ABZO31_22675.
Links Thiamin diphosphate + 3-Methyl-2-oxobutanoic acid and 2-Methyl-1-hydroxypropyl-ThPP. 3-Methyl-2-oxobutanoic acid + Thiamin diphosphate <=> 2-Methyl-1-hydroxypropyl-ThPP + CO2 (R07599, EC 1.2.4.4). Catalysed by 2-oxoisovalerate dehydrogenase E1 component subunit alpha: pdhA (ABZO31_16960), pdhA (ABZO31_17045); 2-oxoisovalerate dehydrogenase E1 component subunit beta: ABZO31_16965, ABZO31_17050.
Links 2-Methyl-1-hydroxypropyl-ThPP + Enzyme N6-(lipoyl)lysine and Thiamin diphosphate + [Dihydrolipoyllysine-residue (2-methylpropanoyl)transferase] S-(2-methylpropanoyl)dihydrolipoyllysine. 2-Methyl-1-hydroxypropyl-ThPP + Enzyme N6-(lipoyl)lysine <=> [Dihydrolipoyllysine-residue (2-methylpropanoyl)transferase] S-(2-methylpropanoyl)dihydrolipoyllysine + Thiamin diphosphate (R07600, EC 1.2.4.4). Catalysed by 2-oxoisovalerate dehydrogenase E1 component subunit alpha: pdhA; 2-oxoisovalerate dehydrogenase E1 component subunit beta: ABZO31_16965, ABZO31_17050.
Links Thiamin diphosphate + 4-Methyl-2-oxopentanoate and 3-Methyl-1-hydroxybutyl-ThPP. 4-Methyl-2-oxopentanoate + Thiamin diphosphate <=> 3-Methyl-1-hydroxybutyl-ThPP + CO2 (R07601, EC 1.2.4.4). Catalysed by 2-oxoisovalerate dehydrogenase E1 component subunit alpha: pdhA; 2-oxoisovalerate dehydrogenase E1 component subunit beta: ABZO31_16965, ABZO31_17050.
Links 3-Methyl-1-hydroxybutyl-ThPP + Enzyme N6-(lipoyl)lysine and Thiamin diphosphate + [Dihydrolipoyllysine-residue (2-methylpropanoyl)transferase] S-(3-methylbutanoyl)dihydrolipoyllysine. 3-Methyl-1-hydroxybutyl-ThPP + Enzyme N6-(lipoyl)lysine <=> [Dihydrolipoyllysine-residue (2-methylpropanoyl)transferase] S-(3-methylbutanoyl)dihydrolipoyllysine + Thiamin diphosphate (R07602, EC 1.2.4.4). Catalysed by 2-oxoisovalerate dehydrogenase E1 component subunit alpha: pdhA; 2-oxoisovalerate dehydrogenase E1 component subunit beta: ABZO31_16965, ABZO31_17050.
Links Thiamin diphosphate + (S)-3-Methyl-2-oxopentanoic acid and 2-Methyl-1-hydroxybutyl-ThPP. (S)-3-Methyl-2-oxopentanoic acid + Thiamin diphosphate <=> 2-Methyl-1-hydroxybutyl-ThPP + CO2 (R07603, EC 1.2.4.4). Catalysed by 2-oxoisovalerate dehydrogenase E1 component subunit alpha: pdhA; 2-oxoisovalerate dehydrogenase E1 component subunit beta: ABZO31_16965, ABZO31_17050.
Links 2-Methyl-1-hydroxybutyl-ThPP + Enzyme N6-(lipoyl)lysine and Thiamin diphosphate + [Dihydrolipoyllysine-residue (2-methylpropanoyl)transferase] S-(2-methylbutanoyl)dihydrolipoyllysine. 2-Methyl-1-hydroxybutyl-ThPP + Enzyme N6-(lipoyl)lysine <=> [Dihydrolipoyllysine-residue (2-methylpropanoyl)transferase] S-(2-methylbutanoyl)dihydrolipoyllysine + Thiamin diphosphate (R07604, EC 1.2.4.4). Catalysed by 2-oxoisovalerate dehydrogenase E1 component subunit alpha: pdhA; 2-oxoisovalerate dehydrogenase E1 component subunit beta: ABZO31_16965, ABZO31_17050.
[Dihydrolipoyllysine-residue succinyltransferase] S-succinyldihydrolipoyllysine => Succinyl-CoA + Enzyme N6-(dihydrolipoyl)lysine. Succinyl-CoA + Enzyme N6-(dihydrolipoyl)lysine <=> CoA + [Dihydrolipoyllysine-residue succinyltransferase] S-succinyldihydrolipoyllysine (R02570, EC 2.3.1.61). Catalysed by multifunctional 2-oxoglutarate metabolism enzyme: ABZO31_22675.

## Modules complete in this genome
Glycine cleavage system (M00621)
Pyruvate oxidation, pyruvate => acetyl-CoA (M00307)
Lipoic acid biosynthesis, plants and bacteria, octanoyl-ACP => dihydrolipoyl-E2/H (M00881)
